FMN biosynthesis in Collinsella tanakaei YIT 12063

Class: Cofactor biosynthesis. Proteins placed by automatic annotation (unreviewed entries).

Sub-pathway: FMN from riboflavin (ATP route)
Step 1 of 1: riboflavin kinase (EC 2.7.1.26); FAD synthase (EC 2.7.7.2). Genes: HMPREF9452_00520 (G1WGQ7)
  riboflavin + ATP = FMN + ADP + H(+) [RHEA:14357]
  FMN + ATP + H(+) = FAD + diphosphate [RHEA:17237]
